A KEGG organism pathway
Organism: Staphylococcus debuckii (Prokaryotes > Bacteria > Bacilli > Staphylococcus)
Genes are placed on KEGG's reference pathway by orthology. The organism may not use every step.

## Reactions
- Phenylpyruvate <=> L-Phenylalanine. L-Phenylalanine + 2-Oxoglutarate <=> Phenylpyruvate + L-Glutamate (R00694, EC 2.6.1.9). Catalysed by histidinol-phosphate aminotransferase: hisC (CNQ82_03540), CNQ82_04900.
- D-Phenylalanine <=> Phenylpyruvate. D-Phenylalanine + 2-Oxoglutarate <=> Phenylpyruvate + D-Glutamate (R01582, EC 2.6.1.21). Catalysed by D-alanine transaminase: dat (CNQ82_08575).
- L-Phenylalanine => Phenethylamine. L-Phenylalanine <=> Phenethylamine + CO2 (R00699, EC 4.1.1.28). Catalysed by aromatic-L-amino-acid/L-tryptophan decarboxylase: CNQ82_01155.

Name of this pathway: Phenylalanine metabolism - Staphylococcus debuckii
KEGG pathway sdb00360
Class: Metabolism > Amino acid metabolism
